One subsystem of AGORA2 Rhizobium leguminosarum Vaf 108, a genome-scale metabolic model of Rhizobium leguminosarum Vaf 108, version 2.01: 5 reactions and 3 genes.

1. arabinotriose arabinosidase, periplasmatic
   Arabinotriose + 2 H2O → 3 L-arabinose  (periplasm)

2. a-galactosidase (stachyose), EC 3.2.1.22
   H2O + Stachyose ⇌ D-Galactose + Raffinose  (cytosol)
   Genes: BMW22_RS33155 or BMW22_RS33180

3. Raffinose galactohydrolase, EC 3.2.1.22
   H2O + Raffinose → D-Galactose + Sucrose  (cytosol)
   Genes: BMW22_RS33155 or BMW22_RS33180

4. raffinose hydrolyzing enzyme, EC 3.2.1.26
   H2O + Raffinose → D-Fructose + Melibiose  (cytosol)
   Genes: BMW22_RS30520

5. a-galactosidase (melibiose), EC 3.2.1.22
   H2O + Melibiose → D-Galactose + D-glucose  (cytosol)
   Genes: BMW22_RS33180 or BMW22_RS33155

Genes: BMW22_RS33180, BMW22_RS33155, BMW22_RS30520

Subsystem: Plant polysaccharide degradation